Organism: Aquilegia oxysepala
Source: MapMan bin assignment (PLAZA 5.0)

Genes assigned to this bin (3):
- Aqoxy7G04037
- Aqoxy7G01160
- Aqoxy7G01161

MapMan bin: Protein biosynthesis > translation initiation > mRNA loading > mRNA unwinding factor (eIF4A)
Identifier: 17.4.2.1
Parent bin: Protein biosynthesis > translation initiation > mRNA loading
